Target: Glod4
Organism: Mus musculus (translated from human by orthology)
Evidence: text mining, prediction, high-throughput screens or automatic expansion of pathway diagrams; not curated as such by hand
Identifier: Q9CPV4
Protein name: Glyoxalase domain-containing protein 4

Text-mined or predicted regulation:
1. Transcription factors without a cited paper, each regulates transcription of Glod4: E2f4, Ets1, Hnf4a, Mitf [PAZAR, DoRothEA confidence D]; Yy1 [ENCODE-proximal]